DTDP-L-rhamnose biosynthesis in Legionella sainthelensi

Class: Carbohydrate biosynthesis. Proteins placed by automatic annotation (unreviewed entries).

Member: dTDP-4-dehydrorhamnose 3,5-epimerase (EC 5.1.3.13). Genes: rfbC (CAB17_02275, A0A2H5FHI3)
  dTDP-4-dehydro-6-deoxy-alpha-D-glucose = dTDP-4-dehydro-beta-L-rhamnose [RHEA:16969]
Member: dTDP-4-dehydrorhamnose reductase (EC 1.1.1.133). Genes: rfbD (CAB17_02270, A0A2H5FHI5), CAB17_05245 (A0A2H5FJ27)
  dTDP-beta-L-rhamnose + NADP(+) = dTDP-4-dehydro-beta-L-rhamnose + NADPH + H(+) [RHEA:21796]
